Organism: Glycomyces harbinensis. Proteins placed by automatic annotation (unreviewed entries).

Other members. Genes: SAMN05216270_12153 (A0A1G7CV90)

Pathway: protein glycosylation (protein modification) in Glycomyces harbinensis.
